Organism: Chenopodium quinoa
Source: MapMan bin assignment (MapMan store resource 546)

Actin connecting factor (2):
aur62032685-ra, aur62032062-ra

MapMan bin: Cytoskeleton organisation > nuclear dynamics > nuclear envelope to cytoskeleton bridging
Identifier: 20.4.1
Parent bin: Cytoskeleton organisation > nuclear dynamics
Child terms with annotated genes: Cytoskeleton organisation > nuclear dynamics > nuclear envelope to cytoskeleton bridging > actin cytoskeleton connecting factor (SINE) (2)
